A KEGG organism pathway
Organism: Brevibacterium sp. CS2 (Prokaryotes > Bacteria > Actinomycetota > Brevibacterium)
The steps and any description are KEGG's general ones. This genome's genes are matched to them by orthology.

## Reactions
- D-Arginine => D-Ornithine. D-Arginine + H2O <=> D-Ornithine + Urea (R02458, EC 3.5.3.10). Catalysed by guanidinobutyrase / D-arginase: speB (FDF13_07390).
- L-Alanine <=> D-Alanine (R00401, EC 5.1.1.1). Catalysed by alanine racemase: alr (FDF13_07080).
- D-Alanine => D-Alanyl-D-alanine. ATP + 2 D-Alanine <=> ADP + Orthophosphate + D-Alanyl-D-alanine (R01150, EC 6.3.2.4). Catalysed by D-alanine-D-alanine ligase: FDF13_13920.
- D-Glutamine => D-Glutamate. D-Glutamine + H2O <=> D-Glutamate + Ammonia (R01579, EC 3.5.1.2). Catalysed by glutaminase: glsA (FDF13_00640), FDF13_03295; phosphoribosylformylglycinamidine synthase subunit PurQ / glutaminase: purQ (FDF13_05500), purQ (FDF13_07495).
- L-Glutamate <=> D-Glutamate (R00260, EC 5.1.1.3). Catalysed by glutamate racemase: FDF13_02835.
- D-Phenylalanine => Phenylpyruvate. D-Phenylalanine + H2O + Quinone <=> Phenylpyruvate + Ammonia + Hydroquinone (R01374, EC 1.4.5.1). Catalysed by D-amino-acid dehydrogenase: FDF13_07915.
- L-Proline <=> D-Proline (R01255, EC 5.1.1.4). Catalysed by proline racemase: FDF13_02620.
- LL-2,6-Diaminoheptanedioate <=> meso-2,6-Diaminoheptanedioate (R02735, EC 5.1.1.7). Catalysed by diaminopimelate epimerase: FDF13_13370.
- meso-2,6-Diaminoheptanedioate => L-Lysine. meso-2,6-Diaminoheptanedioate <=> L-Lysine + CO2 (R00451, EC 4.1.1.20). Catalysed by diaminopimelate decarboxylase: FDF13_06885, lysA (FDF13_09350).

## Compounds on the reference map, across all species
Pyruvate; L-Glutamate; 2-Oxoglutarate; Oxaloacetate; Glycine; L-Alanine; L-Lysine; L-Aspartate; L-Arginine; L-Glutamine; L-Serine; L-Methionine; L-Ornithine; L-Phenylalanine; Acetaldehyde; L-Cysteine; D-Alanine; Putrescine; L-Histidine; L-Proline; Phenylpyruvate; L-Threonine; D-Glutamate; D-Aspartate; 5-Aminopentanoate; 2,5-Dioxopentanoate; D-Ornithine; N-Acetyl-L-glutamate; LL-2,6-Diaminoheptanedioate; meso-2,6-Diaminoheptanedioate; UDP-N-acetylmuramoyl-L-alanyl-D-glutamate; D-Lysine; D-Serine; D-Proline; D-Arginine; D-Cysteine; D-Glutamine; D-Threonine; D-Methionine; D-Alanyl-D-alanine; 5-Amino-2-oxopentanoic acid; Hydroxyproline; 4-Methylthio-2-oxobutanoic acid; Bacitracin; Cadaverine; D-Lombricine; 5-Oxo-D-proline; D-Phenylalanine; N-Phospho-D-lombricine; 6-Amino-2-oxohexanoate; 2-Amino-4-oxopentanoic acid; cis-4-Hydroxy-D-proline; 1-Pyrroline-2-carboxylate; 5-Guanidino-2-oxopentanoate; 5-D-Glutamyl-D-glutamyl-peptide; (2R,4S)-2,4-Diaminopentanoate; O-D-Alanyl-poly(ribitol phosphate); 1-Pyrroline-4-hydroxy-2-carboxylate; D-Alanyl-alanyl-poly(glycerolphosphate); (2R,5S)-2,5-Diaminohexanoate; N-Acetyl-D-phenylalanine; 2-Amino-5-oxohexanoate; Linatine; 2-Oxo-4-hydroxy-5-aminovalerate; Pyrrole-2-carboxylate; D-Histidine; Staphylopine; (2S)-2-Amino-4-{[(1R)-1-carboxy-2-(1H-imidazol-4-yl)ethyl]amino}butanoate; N-Acetyl-D-glutamate

This pathway is D-Amino acid metabolism - Brevibacterium sp. CS2.
KEGG pathway bri00470
Class: Metabolism > Metabolism of other amino acids

## Related pathways
- Glycolysis / Gluconeogenesis; Citrate cycle (TCA cycle); Alanine, aspartate and glutamate metabolism; Glycine, serine and threonine metabolism; Cysteine and methionine metabolism; Lysine biosynthesis; Lysine degradation; Arginine and proline metabolism; Histidine metabolism; Phenylalanine metabolism; Peptidoglycan biosynthesis; Pyruvate metabolism
